MapMan bin: Cytoskeleton organisation > actin and tubulin folding > CCT chaperonin folding complex > subunit beta (CCT2)
Species: Daucus carota
Database: MapMan bin assignment (PLAZA 5.0)
Identifier: 20.3.1.2
Parent bin: Cytoskeleton organisation > actin and tubulin folding > CCT chaperonin folding complex

Genes assigned to this bin (1):
- DCAR_009520
